congenital stationary night blindness autosomal dominant 3
Mus musculus, Rat Genome Database disease ontology annotations

A congenital stationary night blindness characterized by autosomal dominant inheritance that has material basis in heterozygous mutation in the GNAT1 gene on chromosome 3p21.

Identifier: DOID:0110715
Synonyms: CSNBAD3; Nougaret type congenital stationary night blindness
Parent terms: is a congenital stationary night blindness; is a autosomal dominant disease
Evidence codes: ISO sequence orthology

Genes annotated directly (1):
- Gnat1 (G protein subunit alpha transducin 1): ISO from CTD; ISO from OMIM; ISO from ClinVar PMID:11095744
